Organism: Paenibacillus lentus. Proteins placed by automatic annotation (unreviewed entries).

Sub-pathway: 5-phospho-alpha-D-ribose 1-diphosphate from D-ribose 5-phosphate (route I)
Step 1 of 1: ribose-phosphate diphosphokinase (EC 2.7.6.1). Genes: prs (EIM92_04475, A0A3Q8S7A6)
  D-ribose 5-phosphate + ATP = 5-phospho-alpha-D-ribose 1-diphosphate + AMP + H(+) [RHEA:15609]

Not placed at a step:
Member: phosphopentomutase (EC 5.4.2.7). Genes: deoB (EIM92_23490, A0A3S8S0P1)
  alpha-D-ribose 1-phosphate = D-ribose 5-phosphate [RHEA:18793]
  2-deoxy-alpha-D-ribose 1-phosphate = 2-deoxy-D-ribose 5-phosphate [RHEA:27658]
Member: phosphopentomutase (EC 5.4.2.7). Genes: deoB (EIM92_07875, A0A3Q8S4D4)
  2-deoxy-alpha-D-ribose 1-phosphate = 2-deoxy-D-ribose 5-phosphate [RHEA:27658]
  alpha-D-ribose 1-phosphate = D-ribose 5-phosphate [RHEA:18793]

Pathway: 5-phospho-alpha-D-ribose 1-diphosphate biosynthesis (metabolic intermediate biosynthesis) in Paenibacillus lentus.
